glyoxylate cycle

Organism: Cucumis melo
Source: MuskmelonCyc enzyme list, placed on PMN pathways by enzyme name (computationally predicted pathway/genome database)

Reactions in order:
1. acetyl-CoA + H2O + oxaloacetate => citrate + coenzyme A + H+ (EC 2.3.3.3, 2.3.3.16, 2.3.3.1; CITSYN-RXN)
   enzyme: citrate synthase, encoded by MELO3C023506.2, MELO3C019711.2
   follows step 6
2. citrate <=> cis-aconitate + H2O (EC 4.2.1.3; ACONITATEDEHYDR-RXN)
   enzyme: aconitase, encoded by MELO3C013743.2, MELO3C032251.2, MELO3C007942.2, MELO3C018816.2
3. cis-aconitate + H2O <=> D-threo-isocitrate (EC 4.2.1.3; ACONITATEHYDR-RXN)
   enzyme: aconitase, encoded by MELO3C013743.2, MELO3C032251.2, MELO3C007942.2, MELO3C018816.2
4. D-threo-isocitrate => glyoxylate + succinate (EC 4.1.3.1; ISOCIT-CLEAV-RXN)
   enzyme: isocitrate lyase, encoded by MELO3C019243.2
5. acetyl-CoA + H2O + glyoxylate => H+ + (S)-malate + coenzyme A (EC 2.3.3.9; MALSYN-RXN)
   enzyme: malate synthase A, encoded by MELO3C002350.2
6. (S)-malate + NAD+ <=> oxaloacetate + NADH + H+ (EC 1.1.1.37; MALATE-DEH-RXN)
   enzyme: malate dehydrogenase, encoded by MELO3C016095.2, MELO3C007674.2, MELO3C033910.2, MELO3C012389.2, MELO3C000258.2, MELO3C016050.2, MELO3C024441.2, MELO3C015407.2, MELO3C017175.2, MELO3C011129.2, MELO3C022537.2, MELO3C013000.2, MELO3C035566.2, MELO3C022998.2, MELO3C005968.2, MELO3C006261.2

Genes (24): MELO3C023506.2, MELO3C019711.2, MELO3C013743.2, MELO3C032251.2, MELO3C007942.2, MELO3C018816.2, MELO3C019243.2, MELO3C002350.2, MELO3C016095.2, MELO3C007674.2, MELO3C033910.2, MELO3C012389.2, MELO3C000258.2, MELO3C016050.2, MELO3C024441.2, MELO3C015407.2, MELO3C017175.2, MELO3C011129.2, MELO3C022537.2, MELO3C013000.2, MELO3C035566.2, MELO3C022998.2, MELO3C005968.2, MELO3C006261.2

Identifier: GLYOXYLATE-BYPASS
Synonyms: glyoxylate bypass; glyoxylate shunt
Pathway class: Generation of Precursor Metabolites and Energy
Part of: superpathway of glyoxylate cycle and fatty acid degradation
Linked pathways: acetyl-CoA -> pyruvate decarboxylation to acetyl CoA; succinate -> Biosynthesis
Evidence in the reference record: experimental

Summary (from the reference record of this pathway):
General Information: The glyoxylate cycle is involved primarily in the conversion of lipids into carbohydrates, which occurs in germinating oil seeds (for an overview, see superpathway of glyoxylate cycle and fatty acid degradation). This pathway is essentially a modified version of the TCA cycle (see TCA cycle II (plants and fungi)) that bypasses those steps in the cycle that lead to a loss of CO2. This pathway uses a two-step bypass (compared to the TCA cycle), which converts D-isocitrate to form succinate and (S)-malate via the formation of glyoxylate. The two enzymes responsible for this bypass are isocitrate lyase (EC 4.1.3.1) and malate synthase (EC 2.3.3.9).
